Lysine metabolism in Lachnospiraceae nov ERR1204046
Subsystem of AGORA2 Lachnospiraceae nov ERR1204046, a genome-scale metabolic model of Lachnospiraceae nov ERR1204046, version 2.01. It holds 6 reactions and 6 genes.
Reactions are grouped by the subsystem they have in other AGORA2 strains.

- H2O + N6-Acetyl-LL-2,6-diaminoheptanedioate <=> LL-2,6-Diaminoheptanedioate + Acetate in the cytoplasm. N-acetyl-L,L-diaminopimelate deacetylase (EC 3.5.1.47), encoded by ERR1204046.contigs.RAST.CDS.1084. MetaNetX MNXR6536.
- LL-2,6-Diaminoheptanedioate + 2-Oxoglutarate <=> L-glutamate + H2O + H+ + 2,3,4,5-Tetrahydrodipicolinate in the cytoplasm. L,L-diaminopimelate aminotransferase (EC 2.6.1.83), encoded by ERR1204046.contigs.RAST.CDS.2759. MetaNetX MNXR33992.
- LL-2,6-Diaminoheptanedioate <=> meso-2,6-Diaminoheptanedioate in the cytoplasm. diaminopimelate epimerase (EC 5.1.1.7), encoded by ERR1204046.contigs.RAST.CDS.1405. MetaNetX MNXR1432.
- meso-2,6-Diaminoheptanedioate + H+ => CO2 + L-lysine in the cytoplasm. diaminopimelate decarboxylase (EC 4.1.1.20), encoded by ERR1204046.contigs.RAST.CDS.338. MetaNetX MNXR1430.
- H+ + L-lysine => 1,5-Diaminopentane + CO2 in the cytoplasm. lysine decarboxylase (EC 4.1.1.18), encoded by ERR1204046.contigs.RAST.CDS.731 or ERR1204046.contigs.RAST.CDS.1235. MetaNetX MNXR3346.
- L-2-Amino-6-oxopimelate => H2O + H+ + 2,3,4,5-Tetrahydrodipicolinate in the cytoplasm. L-2-Amino-6-oxopimelate conversion to 2,3,4,5-Tetrahydrodipicolinate (spontaneous), no gene assigned. MetaNetX MNXR15641.